DTDP-L-rhamnose biosynthesis in Nitrosopumilus piranensis

Class: Carbohydrate biosynthesis. Proteins placed by automatic annotation (unreviewed entries).

Member: dTDP-4-dehydrorhamnose 3,5-epimerase (EC 5.1.3.13). Genes: rfbC (NPIRD3C_0057, A0A0C5BSJ3)
  dTDP-4-dehydro-6-deoxy-alpha-D-glucose = dTDP-4-dehydro-beta-L-rhamnose [RHEA:16969]
